# Phosphotransferase system (PTS) - Komagataeibacter oboediens
KEGG pathway koi02060
Organism: Komagataeibacter oboediens (Prokaryotes > Bacteria > Alphaproteobacteria > Komagataeibacter)
Projected from a reference pathway through KEGG orthologs, so not all of it need apply to this organism.
Class: Environmental Information Processing > Membrane transport

[Interactions and regulation (reference wiring, genes placed by orthology)]
- ptsP activates LV478_05550 [ptsH] by phosphorylation.
- LV478_05550 [ptsH] activates LV478_05555 [manXa] by phosphorylation.
- LV478_05555 [manXa] is linked to D-Mannose 6-phosphate (relation type not given).
- D-Mannose is linked to LV478_05555 [manXa] (relation type not given).

[Genes]
- ptsP (LV478_05545): phosphoenolpyruvate--protein phosphotransferase [K08483; EC 2.7.3.9]
- LV478_05550: HPr family phosphocarrier protein [K02784]
- LV478_05555: PTS fructose transporter subunit IIA [K02793; EC 2.7.1.191]
